# RNA biosynthesis > RNA polymerase II-dependent transcription > transcription co-activation > MEDIATOR complex > tail module > component MED16

Organism: Aegilops tauschii
Source: MapMan bin assignment (PLAZA 5.0)

Genes assigned to this bin (1):
- AET1Gv20440800

Identifier: 15.3.4.4.3.6
Parent bin: RNA biosynthesis > RNA polymerase II-dependent transcription > transcription co-activation > MEDIATOR complex > tail module
